Amino sugar and nucleotide sugar metabolism - Shewanella psychrophila
KEGG pathway spsw00520
Organism: Shewanella psychrophila (Prokaryotes > Bacteria > other Gammaproteobacteria > Shewanella)
Projected from a reference pathway through KEGG orthologs, so not all of it need apply to this organism.
Class: Metabolism > Glycan biosynthesis and metabolism

UDP-MurNAc biosynthesis, Fru-6P => UDP-MurNAc (module M00995, complete in this genome):
Step 1: D-Fructose 6-phosphate => D-Glucosamine 6-phosphate. L-Glutamine + D-Fructose 6-phosphate <=> L-Glutamate + D-Glucosamine 6-phosphate (R00768, EC 2.6.1.16). Catalysed by glutamine---fructose-6-phosphate transaminase (isomerizing): Sps_05653.
Step 2: D-Glucosamine 6-phosphate <=> alpha-D-Glucosamine 1-phosphate. alpha-D-Glucosamine 1-phosphate <=> D-Glucosamine 6-phosphate (R02060, EC 5.4.2.10). Catalysed by phosphoglucosamine mutase: Sps_04254.
Step 3: alpha-D-Glucosamine 1-phosphate => N-Acetyl-alpha-D-glucosamine 1-phosphate. Acetyl-CoA + alpha-D-Glucosamine 1-phosphate <=> CoA + N-Acetyl-alpha-D-glucosamine 1-phosphate (R05332, EC 2.3.1.157). Catalysed by bifunctional UDP-N-acetylglucosamine pyrophosphorylase / glucosamine-1-phosphate N-acetyltransferase: Sps_05656.
Step 4: N-Acetyl-alpha-D-glucosamine 1-phosphate => UDP-N-acetyl-alpha-D-glucosamine. UTP + N-Acetyl-alpha-D-glucosamine 1-phosphate <=> Diphosphate + UDP-N-acetyl-alpha-D-glucosamine (R00416, EC 2.7.7.23). Catalysed by bifunctional UDP-N-acetylglucosamine pyrophosphorylase / glucosamine-1-phosphate N-acetyltransferase: Sps_05656.
Step 5: UDP-N-acetyl-alpha-D-glucosamine => UDP-N-acetyl-3-(1-carboxyvinyl)-D-glucosamine. Phosphoenolpyruvate + UDP-N-acetyl-alpha-D-glucosamine <=> UDP-N-acetyl-3-(1-carboxyvinyl)-D-glucosamine + Orthophosphate (R00660, EC 2.5.1.7). Catalysed by UDP-N-acetylglucosamine 1-carboxyvinyltransferase: Sps_05195.
Step 6: UDP-N-acetyl-3-(1-carboxyvinyl)-D-glucosamine => UDP-N-acetylmuramate. UDP-N-acetylmuramate + NAD+ <=> UDP-N-acetyl-3-(1-carboxyvinyl)-D-glucosamine + NADH + H+ (R03191, EC 1.3.1.98). Catalysed by UDP-N-acetylmuramate dehydrogenase: Sps_00344. Alternatively: UDP-N-acetylmuramate + NADP+ <=> UDP-N-acetyl-3-(1-carboxyvinyl)-D-glucosamine + NADPH + H+ (R03192, EC 1.3.1.98). Catalysed by UDP-N-acetylmuramate dehydrogenase: Sps_00344.

UDP-MurNAc biosynthesis, anhMurNAc => UDP-MurNAc (module M00996, complete in this genome):
Step 1: 1,6-Anhydro-N-acetyl-beta-muramate => N-Acetylmuramic acid 6-phosphate. ATP + 1,6-Anhydro-N-acetyl-beta-muramate + H2O <=> ADP + N-Acetylmuramic acid 6-phosphate (R12755, EC 2.7.1.170). Catalysed by anhydro-N-acetylmuramic acid kinase: Sps_02519.
Step 2: N-Acetylmuramic acid 6-phosphate => N-Acetylmuramate. N-Acetylmuramic acid 6-phosphate + H2O <=> N-Acetylmuramate + Orthophosphate (R11785, EC 3.1.3.105). Catalysed by N-acetyl-D-muramate 6-phosphate phosphatase: Sps_00810.
Step 3: N-Acetylmuramate => N-Acetylmuramic acid alpha-1-phosphate. N-Acetylmuramate + ATP <=> N-Acetylmuramic acid alpha-1-phosphate + ADP (R11024, EC 2.7.1.221). Catalysed by N-acetylmuramate 1-kinase: Sps_04640.
Step 4: N-Acetylmuramic acid alpha-1-phosphate => UDP-N-acetylmuramate. N-Acetylmuramic acid alpha-1-phosphate + UTP <=> UDP-N-acetylmuramate + Diphosphate (R11025, EC 2.7.7.99). Catalysed by N-acetyl-alpha-D-muramate 1-phosphate uridylyltransferase: Sps_04639.

UDP-Gal biosynthesis, Gal => UDP-Gal (module M00554, complete in this genome):
Step 1: alpha-D-Galactose => alpha-D-Galactose 1-phosphate. ATP + alpha-D-Galactose <=> ADP + alpha-D-Galactose 1-phosphate (R01092, EC 2.7.1.6). Catalysed by galactokinase: Sps_02923.
Step 2: alpha-D-Galactose 1-phosphate <=> UDP-alpha-D-galactose. UDP-glucose + alpha-D-Galactose 1-phosphate <=> D-Glucose 1-phosphate + UDP-alpha-D-galactose (R00955, EC 2.7.7.12). Catalysed by UDPglucose--hexose-1-phosphate uridylyltransferase: Sps_00717.

UDP-Glc biosynthesis, Glc => UDP-Glc (module M00549, partly present):
Step 1: alpha-D-Glucose => alpha-D-Glucose 6-phosphate. Reaction R01786 or R02189. No gene is listed for this step.
Step 2: alpha-D-Glucose 6-phosphate <=> D-Glucose 1-phosphate. D-Glucose 1-phosphate <=> alpha-D-Glucose 6-phosphate (R00959, EC 5.4.2.2). Catalysed by phosphoglucomutase: Sps_00786.
Step 3: D-Glucose 1-phosphate <=> UDP-glucose. UTP + D-Glucose 1-phosphate <=> Diphosphate + UDP-glucose (R00289, EC 2.7.7.9). Catalysed by UTP--glucose-1-phosphate uridylyltransferase: Sps_03667.

GDP-Man biosynthesis, Man => GDP-Man (module M01015, partly present):
Step 1: D-Mannose => D-Mannose 6-phosphate. Reaction R01326. No gene is listed for this step.
Step 2: D-Mannose 6-phosphate <=> D-Mannose 1-phosphate (R01818, EC 5.4.2.8). Catalysed by phosphomannomutase: Sps_01966, Sps_03257.
Step 3: D-Mannose 1-phosphate <=> GDP-mannose. GTP + D-Mannose 1-phosphate <=> Diphosphate + GDP-mannose (R00885, EC 2.7.7.13). Catalysed by mannose-1-phosphate guanylyltransferase: Sps_03256.

Further reactions:
- UDP-glucose <=> UDP-alpha-D-galactose (R00291, EC 5.1.3.2). Catalysed by UDP-glucose 4-epimerase: Sps_03668, Sps_03721.
- D-Glucosamine 6-phosphate => D-Fructose 6-phosphate. D-Glucosamine 6-phosphate + H2O <=> D-Fructose 6-phosphate + Ammonia (R00765, EC 3.5.99.6). Catalysed by glucosamine-6-phosphate deaminase: Sps_04911.
- Chitin => N-Acetyl-D-glucosamine. Chitin + H2O <=> N-Acetyl-D-glucosamine + Chitin (R01206, EC 3.2.1.14). Catalysed by chitinase: Sps_02581, Sps_04137.
- N-Acetyl-D-glucosamine 6-phosphate => D-Glucosamine 6-phosphate. N-Acetyl-D-glucosamine 6-phosphate + H2O <=> D-Glucosamine 6-phosphate + Acetate (R02059, EC 3.5.1.25). Catalysed by N-acetylglucosamine-6-phosphate deacetylase: Sps_02362.
- N-Acetyl-D-glucosamine => N-Acetyl-D-glucosamine 6-phosphate. Protein N(pi)-phospho-L-histidine + N-Acetyl-D-glucosamine <=> Protein histidine + N-Acetyl-D-glucosamine 6-phosphate (R05199, EC 2.7.1.193). Catalysed by sugar PTS system EIIA component: Sps_00657.
- N-Acetyl-D-glucosamine => N-Acetyl-alpha-D-glucosamine 1-phosphate. N-Acetyl-D-glucosamine + ATP <=> N-Acetyl-alpha-D-glucosamine 1-phosphate + ADP (R08968, EC 2.7.1.162, 2.7.1.-). Catalysed by N-acetylmuramate 1-kinase: Sps_04640.
- D-Glucosamine => D-Glucosamine 6-phosphate. ATP + D-Glucosamine <=> ADP + D-Glucosamine 6-phosphate (R01961, EC 2.7.1.8). Catalysed by glucosamine kinase: Sps_02363.
- Chitin => Chitobiose. Chitin + H2O <=> Chitobiose + Chitin (R02334, EC 3.2.1.14). Catalysed by chitinase: Sps_02581, Sps_04137.
- Chitobiose => N-Acetyl-D-glucosamine. Chitobiose + H2O <=> 2 N-Acetyl-D-glucosamine (R00022, EC 3.2.1.52). Catalysed by beta-N-acetylhexosaminidase: Sps_01656; hexosaminidase: Sps_02364.
- N-Acetylmuramate => N-Acetylmuramic acid 6-phosphate. N-Acetylmuramate + Protein N(pi)-phospho-L-histidine <=> N-Acetylmuramic acid 6-phosphate + Protein histidine (R08559, EC 2.7.1.192). Catalysed by sugar PTS system EIIA component: Sps_00657.
- alpha-D-Glucose 6-phosphate <=> beta-D-Fructose 6-phosphate (R02740, EC 5.3.1.9). Catalysed by glucose-6-phosphate isomerase: Sps_02398.
- alpha-D-Glucose 6-phosphate <=> D-Fructose 6-phosphate (R13199, EC 5.3.1.9). Catalysed by glucose-6-phosphate isomerase: Sps_02398.
- D-Glucose 1-phosphate <=> ADP-glucose. ATP + D-Glucose 1-phosphate <=> Diphosphate + ADP-glucose (R00948, EC 2.7.7.27). Catalysed by glucose-1-phosphate adenylyltransferase: Sps_02307.
- D-Glucose 1-phosphate <=> CDP-glucose. CTP + D-Glucose 1-phosphate <=> Diphosphate + CDP-glucose (R00956, EC 2.7.7.33). Catalysed by glucose-1-phosphate cytidylyltransferase: Sps_03724.
- D-Glucose 1-phosphate => dTDP-glucose. dTTP + D-Glucose 1-phosphate <=> Diphosphate + dTDP-glucose (R02328, EC 2.7.7.24). Catalysed by glucose-1-phosphate thymidylyltransferase: Sps_03696, Sps_03729.
- D-Fructose => D-Fructose 6-phosphate. ATP + D-Fructose <=> ADP + D-Fructose 6-phosphate (R00760, EC 2.7.1.4). Catalysed by fructokinase: Sps_03673.
- D-Glucose => alpha-D-Glucose 6-phosphate. Protein N(pi)-phospho-L-histidine + D-Glucose <=> Protein histidine + alpha-D-Glucose 6-phosphate (R02738, EC 2.7.1.199). Catalysed by sugar PTS system EIIA component: Sps_00657; glucose PTS system EIICB or EIICBA component: Sps_02142.

Modules complete in this genome:
- UDP-Gal biosynthesis, Gal => UDP-Gal (M00554)
- UDP-GlcNAc biosynthesis, prokaryotes, Fru-6P => UDP-GlcNAc (M00909)
- UDP-MurNAc biosynthesis, Fru-6P => UDP-MurNAc (M00995)
- UDP-MurNAc biosynthesis, anhMurNAc => UDP-MurNAc (M00996)
